Target: Niban3
Organism: Mus musculus (translated from human by orthology)
Evidence: text mining, prediction, high-throughput screens or automatic expansion of pathway diagrams; not curated as such by hand
Identifier: D3YZB0

Text-mined or predicted regulation:
- Transcription factors without a cited paper, each regulates transcription of Niban3: Adnp [ReMap, DoRothEA confidence D]; Batf, Bcl11a, Bcl3, Chd2, E2f6, Ep300, Irf4, Max, Mef2a, Mef2c, Nfkb1, Pax5, Rad21, Rfx5, Smc3, Sp1, Srf, Tbp, Tcf12, Usf1, Usf2, Wrnip1, Yy1, Zeb1 [ENCODE-distal]; Ctcf, Egr1 [ENCODE-distal, PAZAR, DoRothEA confidence D]; Ebf1, Spi1 [ENCODE-distal, ENCODE-proximal]; Ets1, Foxp1, Gata3, Mitf, Prdm14 [PAZAR, DoRothEA confidence D]